# Oxidative phosphorylation - Streptomyces hygroscopicus subsp. jinggangensis TL01
KEGG pathway sho00190
Organism: Streptomyces hygroscopicus subsp. jinggangensis TL01 (Prokaryotes > Bacteria > Actinomycetota > Streptomyces)
Derived from the reference map by orthology, which does not show that the pathway is active here.
Class: Metabolism > Energy metabolism

Reactions:
* Ubiquinone + NADH + H+ => Ubiquinol + NAD+. Ubiquinone + NADH + H+ + 4 H+ <=> Ubiquinol + NAD+ + 4 H+ (R11945, EC 7.1.1.2). Catalysed by NADH-quinone oxidoreductase subunit A: SHJGH_5465, SHJGH_5502; NADH-quinone oxidoreductase subunit B: SHJGH_5466, SHJGH_5503; NADH-quinone oxidoreductase subunit C: SHJGH_5467.

Compounds on the reference map, across all species:
H2O; ATP; NAD+; NADH; Oxygen; ADP; Orthophosphate; Diphosphate; Succinate; H+; Fumarate; Triphosphate

Modules complete in this genome:
* NADH:quinone oxidoreductase, prokaryotes (M00144)
* Succinate dehydrogenase, prokaryotes (M00149)
* Cytochrome bc1 complex respiratory unit (M00151)
* Cytochrome c oxidase, prokaryotes (M00155)
* F-type ATPase, prokaryotes and chloroplasts (M00157)
